Type IVB secretion/DNA transfer system in Bathymodiolus thermophilus thioautotrophic gill symbiont EPR9N

Genome GCF_003711265.1 (Gammaproteobacteria); 1 of 7 orthologous groups present.

- DotG, Type IVB secretion/DNA transfer system protein DotG/IcmE, contains pentapeptide repeats (COG1357): MS2017_RS01170 (WP_122950992.1, 1623 aa), MS2017_RS10665 (WP_241156938.1, 483 aa)
Not found in this genome: DotC (COG6034), DotD (COG6035), DotE (COG6036), DotF (COG6037), DotH (COG6038), DotN (COG6039)
